AGORA2 Ruthenibacterium lactatiformans 585 1: Peptide metabolism
Organism: Ruthenibacterium lactatiformans 585 1
18 reactions and 2 genes.

1. Hydrolysis of L-alanyl-L-aspartate (ALAASP1c), EC 3.4.11.23
   L-alanyl-L-aspartate + H2O ⇌ L-alanine + L-aspartate  (cytosol)
   Genes: map [TQ39_RS05160] or TQ39_RS09905
   MetaNetX MNXR63966

2. Hydrolysis of L-alanyl-L-glutamine (ALAGLN1c), EC 3.4.11.23
   L-alanyl-L-glutamine + H2O ⇌ L-alanine + L-glutamine  (cytosol)
   Genes: map [TQ39_RS05160] or TQ39_RS09905
   MetaNetX MNXR63967

3. Hydrolysis of L-alanyl-L-glutamate (ALAGLU1c), EC 3.4.11.23
   L-alanyl-L-glutamate + H2O ⇌ L-alanine + L-glutamate  (cytosol)
   Genes: map [TQ39_RS05160] or TQ39_RS09905
   MetaNetX MNXR46338

4. Hydrolysis of L-alanylglycine (ALAGLY1c), EC 3.4.11.23
   L-alanylglycine + H2O ⇌ L-alanine + Glycine  (cytosol)
   Genes: map [TQ39_RS05160] or TQ39_RS09905
   MetaNetX MNXR63968

5. Hydrolysis of L-alanyl-L-histidine (ALAHIS1c), EC 3.4.11.23
   L-alanyl-L-histidine + H2O ⇌ L-alanine + L-histidine  (cytosol)
   Genes: map [TQ39_RS05160] or TQ39_RS09905
   MetaNetX MNXR63969

6. Hydrolysis of L-alanyl-L-leucine (ALALEU1c), EC 3.4.11.23
   L-alanyl-L-leucine + H2O ⇌ L-alanine + L-leucine  (cytosol)
   Genes: map [TQ39_RS05160] or TQ39_RS09905
   MetaNetX MNXR14387

7. Hydrolysis of L-alanyl-L-threonine (ALATHR1c), EC 3.4.11.23
   L-alanyl-L-threonine + H2O ⇌ L-alanine + L-threonine  (cytosol)
   Genes: map [TQ39_RS05160] or TQ39_RS09905
   MetaNetX MNXR80879

8. Hydrolysis of L-methionyl-L-alanine (METALA1c), EC 3.4.11.23
   H2O + L-methionyl-L-alanine ⇌ L-alanine + L-methionine  (cytosol)
   Genes: map [TQ39_RS05160] or TQ39_RS09905
   MetaNetX MNXR80876

9. Hydrolysis of Glycyl-L-methionine (GLYMET1c), EC 3.4.11.23
   Glycyl-L-methionine + H2O ⇌ Glycine + L-methionine  (cytosol)
   Genes: map [TQ39_RS05160] or TQ39_RS09905
   MetaNetX MNXR63965

10. Hydrolysis of Glycyl-L-asparagine (GLYASN1c), EC 3.4.11.23
   Glycyl-L-asparagine + H2O ⇌ L-asparagine + Glycine  (cytosol)
   Genes: map [TQ39_RS05160] or TQ39_RS09905
   MetaNetX MNXR63971

11. Hydrolysis of Glycyl-L-aspartate (GLYASP1c), EC 3.4.11.23
   Glycyl-L-aspartate + H2O ⇌ L-aspartate + Glycine  (cytosol)
   Genes: map [TQ39_RS05160] or TQ39_RS09905
   MetaNetX MNXR63975

12. Hydrolysis of Glycyl-L-glutamine (GLYGLN1c), EC 3.4.11.23
   Glycyl-L-glutamine + H2O ⇌ L-glutamine + Glycine  (cytosol)
   Genes: map [TQ39_RS05160] or TQ39_RS09905
   MetaNetX MNXR63972

13. Hydrolysis of Glycyl-L-glutamate (GLYGLU1c), EC 3.4.11.23
   Glycyl-L-glutamate + H2O ⇌ L-glutamate + Glycine  (cytosol)
   Genes: map [TQ39_RS05160] or TQ39_RS09905
   MetaNetX MNXR63973

14. Hydrolysis of Glycylleucine (GLYLEUHYDROc), EC 3.4.11.2
   Glycylleucine + H2O ⇌ Glycine + L-leucine  (cytosol)
   Genes: map [TQ39_RS05160] or TQ39_RS09905
   MetaNetX MNXR100349

15. Hydrolysis of Glycylphenylalanine (GLYPHEHYc), EC 3.4.11.2
   Glycylphenylalanine + H2O ⇌ Glycine + L-phenylalanine  (cytosol)
   Genes: map [TQ39_RS05160] or TQ39_RS09905
   MetaNetX MNXR100357

16. Hydrolysis of Prolylglycine (GLYPROPRO1c), EC 3.4.13.18
   Glycylproline + H2O ⇌ Glycine + L-proline  (cytosol)
   Genes: map [TQ39_RS05160] or TQ39_RS09905
   MetaNetX MNXR100360

17. Hydrolysis of Glycyl-L-tyrosine (GLYTYR1c), EC 3.4.11.23
   Glycyl-L-tyrosine + H2O ⇌ Glycine + L-tyrosine  (cytosol)
   Genes: map [TQ39_RS05160] or TQ39_RS09905
   MetaNetX MNXR29607

18. Gly-Cys aminopeptidase (AMPTASEGC)
   Gly-Cys + H2O → L-cysteine + Glycine  (cytosol)
   Genes: map [TQ39_RS05160] or TQ39_RS09905
   MetaNetX MNXR29604

Genes: map, TQ39_RS09905